Organism: Limnochorda pilosa HC45, genome GCF_001544015.1 (Other_Bacillota); 10 of 12 orthologous groups of one pathway present.

- ModA, ABC-type molybdate transport system, periplasmic component (COG0725): LIP_RS06885 (WP_082725981.1, 286 aa)
- MoaA, GTP 3',8-cyclase MoaA (COG2896; EC 4.1.99.22): LIP_RS05280 (WP_068135271.1, 337 aa)
  GTP + AH2 + S-adenosyl-L-methionine = (8S)-3',8-cyclo-7,8-dihydroguanosine 5'-triphosphate + 5'-deoxyadenosine + L-methionine + A + H(+)
- MoaC, Molybdenum cofactor biosynthesis enzyme MoaC (COG0315; EC 4.6.1.17): LIP_RS13270 (WP_082726327.1, 177 aa)
  (8S)-3',8-cyclo-7,8-dihydroguanosine 5'-triphosphate = cyclic pyranopterin phosphate + diphosphate
- MoaE, Molybdopterin synthase catalytic subunit MoaE (COG0314; EC 2.8.1.12): LIP_RS05285 (WP_068135274.1, 162 aa)
  2 [molybdopterin-synthase sulfur-carrier protein]-C-terminal-Gly-aminoethanethioate + cyclic pyranopterin phosphate + H2O = molybdopterin + 2 [molybdopterin-synthase sulfur-carrier protein]-C-terminal Gly-Gly + 2 H(+)
- MoaD, Molybdopterin synthase sulfur carrier subunit MoaD (COG1977; EC 2.8.1.12): LIP_RS00275 (WP_068132776.1, 521 aa), LIP_RS00875 (WP_068133080.1, 82 aa), LIP_RS01165 (WP_068133220.1, 91 aa)
  2 [molybdopterin-synthase sulfur-carrier protein]-C-terminal-Gly-aminoethanethioate + cyclic pyranopterin phosphate + H2O = molybdopterin + 2 [molybdopterin-synthase sulfur-carrier protein]-C-terminal Gly-Gly + 2 H(+)
- MobA, Molybdopterin-guanine dinucleotide biosynthesis protein A (COG0746; EC 2.7.7.77): LIP_RS00830 (WP_144440255.1, 632 aa)
  Mo-molybdopterin + GTP + H(+) = Mo-molybdopterin guanine dinucleotide + diphosphate
- MobB, Molybdopterin-guanine dinucleotide biosynthesis adapter protein (COG1763): LIP_RS17645 (WP_082725899.1, 399 aa)
- ThiF, Molybdopterin biosynthesis adenylyltransferase (COG0476; EC 2.7.7.80): LIP_RS00275 (WP_068132776.1, 521 aa)
  [molybdopterin-synthase sulfur-carrier protein]-C-terminal Gly-Gly + ATP + H(+) = [molybdopterin-synthase sulfur-carrier protein]-C-terminal Gly-Gly-AMP + diphosphate
- MoeA, Molybdopterin Mo-transferase (COG0303; EC 2.10.1.1): LIP_RS00830 (WP_144440255.1, 632 aa), LIP_RS13275 (WP_068139325.1, 434 aa)
  adenylyl-molybdopterin + molybdate = Mo-molybdopterin + AMP + H(+)
- MoaB, Molybdopterin adenylyltransferase MoaB/MogA (COG0521; EC 2.7.7.75): LIP_RS14910 (WP_068140148.1, 174 aa)
  molybdopterin + ATP + H(+) = adenylyl-molybdopterin + diphosphate
Not found in this genome: ModB (COG4149), ModC (COG4148)

Pathway or system: Molybdopterin biosynthesis.
